One subsystem of Paraburkholderia_fungorum_MAG_03__testmultiplegenomes_RAST_fbamodel_SEED_model (TheMEMOLab/SalmonMicrobialGenomeAtlas_SMGA), a genome-scale metabolic model of Paraburkholderia fungorum: 14 reactions and 16 genes.
The model file names no subsystems; reactions are grouped by the subsystem or pathway that their identifiers have in BiGG, VMH, KEGG or MetaCyc, so a group may be only a fragment of its pathway.

- NAD + NADPH => NADH + NADP in the cytosol_0. NADPH:NAD+ oxidoreductase (B-specific) (EC 1.6.1.1, 1.6.1.2, 1.6.1.3), encoded by Paraburkholderia_fungorum_MAG_03__testmultiplegenomes.RAST.CDS.840 or Paraburkholderia_fungorum_MAG_03__testmultiplegenomes.RAST.CDS.841 or (Paraburkholderia_fungorum_MAG_03__testmultiplegenomes.RAST.CDS.839 or Paraburkholderia_fungorum_MAG_03__testmultiplegenomes.RAST.CDS.1125).
- ATP + NAD <=> NADP + ADP + H+ in the cytosol_0. ATP:NAD+ 2'-phosphotransferase (EC 2.7.1.23), encoded by Paraburkholderia_fungorum_MAG_03__testmultiplegenomes.RAST.CDS.793.
- H2O + Nicotinamide ribonucleotide => Phosphate + N-Ribosylnicotinamide in the cytosol_0. Nicotinamide ribonucleotide phosphohydrolase (EC 3.1.3.5), encoded by Paraburkholderia_fungorum_MAG_03__testmultiplegenomes.RAST.CDS.971.
- H2O + Nicotinamide ribonucleotide <=> NH3 + Nicotinate ribonucleotide in the cytosol_0. Nicotinamide-D-ribonucleotide amidohydrolase (EC 3.5.1.42), encoded by Paraburkholderia_fungorum_MAG_03__testmultiplegenomes.RAST.CDS.4762.
- H2O + Nicotinate ribonucleotide => Phosphate + Nicotinate D-ribonucleoside in the cytosol_0. Nicotinate D-ribonucleotide phosphohydrolase (EC 3.1.3.5), encoded by Paraburkholderia_fungorum_MAG_03__testmultiplegenomes.RAST.CDS.971 or Paraburkholderia_fungorum_MAG_03__testmultiplegenomes.RAST.CDS.3200.
- ATP + Nicotinate ribonucleotide <=> PPi + Deamido-NAD in the cytosol_0. ATP:nicotinamide-nucleotide adenylyltransferase (EC 2.7.7.1, 2.7.7.18), encoded by Paraburkholderia_fungorum_MAG_03__testmultiplegenomes.RAST.CDS.83.
- ATP + NH3 + Deamido-NAD => NAD + PPi + AMP + 2 H+ in the cytosol_0. deamido NAD plus ammonia ligase AMP forming (EC 6.3.1.5, 6.3.5.1), encoded by Paraburkholderia_fungorum_MAG_03__testmultiplegenomes.RAST.CDS.4508 or Paraburkholderia_fungorum_MAG_03__testmultiplegenomes.RAST.CDS.2182.
- PPi + Nicotinate ribonucleotide <=> PRPP + Niacin in the cytosol_0. Nicotinate D ribonucleotide diphosphate phosphoribosyltransferase (EC 2.4.2.11), encoded by Paraburkholderia_fungorum_MAG_03__testmultiplegenomes.RAST.CDS.3114.
- H+ + PRPP + Quinolinate => CO2 + PPi + Nicotinate ribonucleotide in the cytosol_0. Nicotinate nucleotide pyrophosphate phosphoribosyltransferase carboxylating (EC 2.4.2.19), encoded by Paraburkholderia_fungorum_MAG_03__testmultiplegenomes.RAST.CDS.6248.
- PPi + Nicotinamide ribonucleotide <=> PRPP + Nicotinamide in the cytosol_0. nicotinamide D ribonucleotide diphosphate phospho alpha D ribosyltransferase (EC 2.4.2.12), encoded by Paraburkholderia_fungorum_MAG_03__testmultiplegenomes.RAST.CDS.5778.
- H2O + ATP + PRPP + Niacin => ADP + Phosphate + PPi + H+ + Nicotinate ribonucleotide in the cytosol_0. nicotinic acid mononucleotide pyrophosphorylase (EC 2.4.2.11, 6.3.4.21), encoded by Paraburkholderia_fungorum_MAG_03__testmultiplegenomes.RAST.CDS.3114.
- ATP + Nicotinamide ribonucleotide => NAD + PPi in the cytosol_0. ATP:nicotinamide-nucleotide adenylyltransferase (EC 2.7.7.1, 2.7.7.18), encoded by Paraburkholderia_fungorum_MAG_03__testmultiplegenomes.RAST.CDS.83.
- O2 + L-Aspartate => H2O2 + H+ + Iminoaspartate in the cytosol_0. L aspartate oxygen oxidoreductase (EC 1.4.3.16), encoded by Paraburkholderia_fungorum_MAG_03__testmultiplegenomes.RAST.CDS.6249.
- Glycerone-phosphate + Iminoaspartate => 2 H2O + Phosphate + Quinolinate in the cytosol_0. glycerone phosphate iminosuccinate alkyltransferase cyclizing (EC 2.5.1.72), encoded by Paraburkholderia_fungorum_MAG_03__testmultiplegenomes.RAST.CDS.6247.

Genes: Paraburkholderia_fungorum_MAG_03__testmultiplegenomes.RAST.CDS.840, Paraburkholderia_fungorum_MAG_03__testmultiplegenomes.RAST.CDS.841, Paraburkholderia_fungorum_MAG_03__testmultiplegenomes.RAST.CDS.839, Paraburkholderia_fungorum_MAG_03__testmultiplegenomes.RAST.CDS.1125, Paraburkholderia_fungorum_MAG_03__testmultiplegenomes.RAST.CDS.793, Paraburkholderia_fungorum_MAG_03__testmultiplegenomes.RAST.CDS.6247, Paraburkholderia_fungorum_MAG_03__testmultiplegenomes.RAST.CDS.971, Paraburkholderia_fungorum_MAG_03__testmultiplegenomes.RAST.CDS.3200, Paraburkholderia_fungorum_MAG_03__testmultiplegenomes.RAST.CDS.4762, Paraburkholderia_fungorum_MAG_03__testmultiplegenomes.RAST.CDS.6248, Paraburkholderia_fungorum_MAG_03__testmultiplegenomes.RAST.CDS.5778, Paraburkholderia_fungorum_MAG_03__testmultiplegenomes.RAST.CDS.83, Paraburkholderia_fungorum_MAG_03__testmultiplegenomes.RAST.CDS.3114, Paraburkholderia_fungorum_MAG_03__testmultiplegenomes.RAST.CDS.6249, Paraburkholderia_fungorum_MAG_03__testmultiplegenomes.RAST.CDS.4508, Paraburkholderia_fungorum_MAG_03__testmultiplegenomes.RAST.CDS.2182

Subsystem: Nicotinate and nicotinamide metabolism